Oxidative phosphorylation in Oceanobacillus chungangensis

Class: Energy metabolism. Proteins placed by automatic annotation (unreviewed entries).

Member: cytochrome-c oxidase (EC 7.1.1.9). Genes: ctaD (CWR45_11515, A0A3D8PPB9)
  4 Fe(II)-[cytochrome c] + O2 + 8 H(+)(in) = 4 Fe(III)-[cytochrome c] + 2 H2O + 4 H(+)(out) [RHEA:11436]
Member: cytochrome-c oxidase (EC 7.1.1.9). Genes: qoxB (CWR45_15620, A0A3D8PIK1)
  4 Fe(II)-[cytochrome c] + O2 + 8 H(+)(in) = 4 Fe(III)-[cytochrome c] + 2 H2O + 4 H(+)(out) [RHEA:11436]
  2 a quinol + O2 = 2 a quinone + 2 H2O [RHEA:55376]
